Sucrose metabolism in Klebsiella terrigena

Class: Glycan biosynthesis. Proteins placed by automatic annotation (unreviewed entries).

Other members. Genes: sacA (NCTC9997_01292, A0A7Z9CR57), scrB (NCTC9997_04722, A0A7Z9CSV0)
